methylsalicylate degradation

Organism: Hordeum vulgare subsp. vulgare
Source: BarleyCyc enzyme list, placed on PMN pathways by enzyme name (computationally predicted pathway/genome database)

Reaction steps:
1. methylsalicylate + H2O => H+ + salicylate + methanol (EC 3.1.1.1; RXNQT-4366)
   enzyme: methylsalicylate esterase, encoded by HORVU.MOREX.r3.4HG0405130, HORVU.MOREX.r3.2HG0196990
2. acibenzolar-S-methyl + H2O => acibenzolar + methanol (EC 3.1.1.1; RXN18C3-61)
   no enzyme is linked to this step in the database

Genes (2): HORVU.MOREX.r3.4HG0405130, HORVU.MOREX.r3.2HG0196990

Identifier: PWY18C3-24
Pathway class: Metabolic Clusters; Phenylpropanoid Derivative Degradation
Linked pathways: methylsalicylate -> methylsalicylate biosynthesis
Expected taxonomic range: Magnoliopsida
Expected taxonomic range: Magnoliopsida
References: PMID 2088175, 11459065, 7858199, 17746925, 9489012, 12297650, 18631626, 8758979, 8624439, 17108957, 15337097, 17834449, 12837250, 22785561, 22699612, 19820324, 21535470, 25584724, 27303403, 20687805, 19131332, 17916738, 14673096, 12223676, 15668381, 20621100

Summary (from the reference record of this pathway):
The conversion of methylsalicylate to salicylate is part of the systemic acquired resistance (SAR) in plants. Plant defense is based on the interaction between pathogen and host on the molecular level, often referred to as gene-for-gene interaction [PMID 2088175] which elicits a response such as ion flux changes, increased production of reactive oxygen species (ROS) or the release/production of salicylate, nitric oxide and increased expression of pathogen related (PR) genes [PMID 11459065]. The hydroxybenzoate salicylate has been recognized as a stress hormone that functions as a signal in the SAR pathway in plants [PMID 7858199]. It has been proposed to be involved in the activation of plant defensive actions at both the infection as well as distal, uninfected sites, hence acting systemically. Plants attacked by pathogens often accumulate high amounts of salicylate [PMID 17746925]. Salicylate can be metabolized in plants in various ways and may occur as a methylated [PMID 9489012] (see methylsalicylate biosynthesis) or glucose conjugated compound [PMID 12297650] (compare also with phenylpropanoid volatiles glycoconjugation (tomato)). The expression of pathogen related (PR) genes in tobacco when infected with the tobacco mosaic virus (TMV) is similar to PR gene expressions after treatment with exogenous salicylate [PMID 18631626]. At the same time levels of methylsalicylate rise up in response to pathogen invasion. Aside from pathogen infections systemic acquired resistance (SAR) has been reported to be induced by a number of chemicals such as the above mentioned salicylate but also the synthetic compound acibenzolar-S-methyl [PMID 8758979] and at least for local resistance 2,2,2,2'-tetra-fluoroacetophenone [PMID 20687805, 19131332]. The former is widely used in agriculture because of its low toxicological impact on plants compared to commercially used pesticides [PMID 8624439]. The plant immune system is fine-tuned to attacks of pathogens and may respond directly or indirectly in various ways, for instance in form of a hypersensitive response (HR) [PMID 17108957]. There are still many open questions regarding the SAR immune response in plants but a clearer picture of the process has been obtained over the last years (reviewed in [PMID 7858199]). Although salicylate has been reported to be involved in many developmental processes in plants including thermogenesis [PMID 17834449] and stresses of biotic or abiotic nature the main focus of research was upon its role in plant immune responses and respective signaling pathways. The mechanism through which salicylate operates in the SAR immune response appears to be via methylsalicylate, which functions as a mobile signal in the phloem [PMID 17916738] and is re-converted to salicylate at the target issues by the action of the methylsalicylate esterase. The released salicylate then initiates the SAR response and induces the expression of NPR genes [PMID 15337097]. The latter, particularly NPR1 might be induced via redox changes [PMID 12837250] and has also been shown to interact with other NPR genes [PMID 22785561, 22699612]. However, not all immune responses in plants are upregulated in the same way. Some defense related pathways are responsive to salicylate but independent of NPR1 [PMID 19820324, 21535470]. Consequently, salicylate may not act as an receptor in the traditional sense but through many targets in various developmental processes related to biochemistry, physiology and pathology in plants and animals ([PMID 14673096, 25584724] and summarized in [PMID 27303403]). The purified methylsalicylate esterase from Nicotiana tabacum (SABP2) [PMID 12223676] was studied with respect to local and systemic resistance against the tobacco mosaic virus (TMV) [PMID 14673096]. Biochemical and structural research of the protein revealed the high affinity towards salicylate which allows the regulation of the enzyme at distal, unaffected tissues. The catalytic triad characteristic for the α/β hydrolase superfamily (Ser-81, His-238, and Asp-210) was present in SABP2 with Ser-81 being determined as essential for esterase activity [PMID 15668381]. The SABP2 encoded protein was shown to also catalyze the conversion of acibenzolar-S-methyl to acibenzolar. Interestingly, SABP2 silenced plants treated with acibenzolar-S-methyl (ASM) were unable to induce the expression of pathogenesis related (PR) genes, especially PR-1 whereas the same plants treated with the esterase product, i.e. acibenzolar elicit a SAR response. This indicates that the SABP2 encoded methylsalicylate esterase does not act as receptor in the SAR immune response but rather as a biochemical mediator in the SAR signaling pathway [PMID 20621100]. In contrast to tobacco which has very low concentrations of salicylate in non-induced tissues, potato (Solanum tuberosum) contains naturally rather high amounts of salicylate. Nevertheless, the methylsalicyl esterase (MES1) characterized from potato exhibited not only comparable biochemical properties but also, via its catalyzed reaction to form salicylate from methylsalicylate, elicited corresponding immune responses in this plant. In general, silencing of MES1 in Solanum tuberosum resulted in a different SAR, increased the level of methylsalicylate at induced leaves under concurrent decreased levels of salicylate at distal, untreated tissues and diminished the expression of pathogen-related (PR) genes, e.g. PR-1 [PMID 20687805].
